Vesicle trafficking > ER export trafficking > Coat protein II (COPII) coatomer machinery > coat protein complex
Oryza sativa ssp. indica, MapMan bin assignment (PLAZA 5.0)

Identifier: 22.1.1.1
Parent bin: Vesicle trafficking > ER export trafficking > Coat protein II (COPII) coatomer machinery
Child terms with annotated genes: Vesicle trafficking > ER export trafficking > Coat protein II (COPII) coatomer machinery > coat protein complex > scaffolding component Sec13 (3); Vesicle trafficking > ER export trafficking > Coat protein II (COPII) coatomer machinery > coat protein complex > scaffolding component Sec31 (2); Vesicle trafficking > ER export trafficking > Coat protein II (COPII) coatomer machinery > coat protein complex > Sec23/24 cargo adaptor subcomplex (7)

Vesicle trafficking > ER export trafficking > Coat protein II (COPII) coatomer machinery > coat protein complex > scaffolding component Sec13 (3):
OsR498G0202919300.01, OsR498G0307317700.01, OsR498G0713877600.01

Vesicle trafficking > ER export trafficking > Coat protein II (COPII) coatomer machinery > coat protein complex > scaffolding component Sec31 (2):
- OsR498G0202908800.01
- OsR498G0714884300.01

Vesicle trafficking > ER export trafficking > Coat protein II (COPII) coatomer machinery > coat protein complex > Sec23/24 cargo adaptor subcomplex (7):
- OsR498G1221435400.01
- OsR498G1120018300.01
- OsR498G1120147500.01
- OsR498G0407508500.01
- OsR498G0917621100.01
- OsR498G0307026300.01
- OsR498G0816298700.01
